Glycerophospholipid metabolism in Streptomyces rubellomurinus

Class: Membrane lipid metabolism. Proteins placed by automatic annotation (unreviewed entries).

Member: glycerol-3-phosphate dehydrogenase [NAD(P)(+)] (EC 1.1.1.94); glycerol-3-phosphate dehydrogenase (NAD(+)) (EC 1.1.1.8). Genes: gpsA (VM95_29765, A0A0F2T759)
  sn-glycerol 3-phosphate + NAD(+) = dihydroxyacetone phosphate + NADH + H(+) [RHEA:11092]
  sn-glycerol 3-phosphate + NADP(+) = dihydroxyacetone phosphate + NADPH + H(+) [RHEA:11096]
